Organism: Actinoplanes missouriensis 431. Proteins placed by automatic annotation (unreviewed entries).

Sub-pathway: (S)-ureidoglycolate from allantoate (aminidohydrolase route)
Step 1 of 1: allantoicase (EC 3.5.3.4). Genes: alc (AMIS_63720, I0HF05)
  allantoate + H2O = (S)-ureidoglycolate + urea [RHEA:11016]

Pathway: (S)-allantoin degradation (nitrogen metabolism) in Actinoplanes missouriensis 431.
